Purine salvage in Desulfurococcus amylolyticus 1221n

Genome GCF_000020905.1 (Crenarchaeota); 3 of 5 orthologous groups present.

- XapA, Purine nucleoside phosphorylase (COG0005; EC 2.4.2.1): DKAM_RS05020 (WP_012608713.1, 273 aa)
- Apt, Adenine/guanine phosphoribosyltransferases (COG0503; EC 2.4.2.7): DKAM_RS02540 (WP_012608200.1, 239 aa), DKAM_RS05965 (WP_012608894.1, 269 aa)
- Hpt1, Hypoxanthine phosphoribosyltransferase (COG2236; EC  2.4.2.8;EC 2.4.2.22): DKAM_RS00300 (WP_012607729.1, 183 aa), DKAM_RS02290 (WP_012608146.1, 199 aa), DKAM_RS05015 (WP_048058889.1, 227 aa)
Not found in this genome: DeoD (COG0813), HptA (COG0634)
